Tetrahydrofolate biosynthesis in Marisediminitalea alba

Class: Cofactor biosynthesis. Proteins placed by automatic annotation (unreviewed entries).

Sub-pathway: 2-amino-4-hydroxy-6-hydroxymethyl-7,8-dihydropteridine diphosphate from 7,8-dihydroneopterin triphosphate
Step 3 of 4: dihydroneopterin aldolase (EC 4.1.2.25). Genes: folB (C6Y40_00045, A0A2S9VGR3)
  7,8-dihydroneopterin = 6-hydroxymethyl-7,8-dihydropterin + glycolaldehyde [RHEA:10540]

Sub-pathway: 7,8-dihydrofolate from 2-amino-4-hydroxy-6-hydroxymethyl-7,8-dihydropteridine diphosphate and 4-aminobenzoate
Step 1 of 2: dihydropteroate synthase (EC 2.5.1.15). Genes: folP (C6Y40_23490, A0A2S9V3U1)
  (7,8-dihydropterin-6-yl)methyl diphosphate + 4-aminobenzoate = 7,8-dihydropteroate + diphosphate [RHEA:19949]
Step 2 of 2: tetrahydrofolate synthase (EC 6.3.2.17); dihydrofolate synthase (EC 6.3.2.12). Genes: C6Y40_06735 (A0A2S9VCZ4)
  (6S)-5,6,7,8-tetrahydrofolyl-(gamma-L-Glu)(n) + L-glutamate + ATP = (6S)-5,6,7,8-tetrahydrofolyl-(gamma-L-Glu)(n+1) + ADP + phosphate + H(+) [RHEA:10580]
  7,8-dihydropteroate + L-glutamate + ATP = 7,8-dihydrofolate + ADP + phosphate + H(+) [RHEA:23584]
  10-formyltetrahydrofolyl-(gamma-L-Glu)(n) + L-glutamate + ATP = 10-formyltetrahydrofolyl-(gamma-L-Glu)(n+1) + ADP + phosphate + H(+) [RHEA:51904]
  (6R)-5,10-methylenetetrahydrofolyl-(gamma-L-Glu)(n) + L-glutamate + ATP = (6R)-5,10-methylenetetrahydrofolyl-(gamma-L-Glu)(n+1) + ADP + phosphate + H(+) [RHEA:51912]

Sub-pathway: 5,6,7,8-tetrahydrofolate from 7,8-dihydrofolate
Step 1 of 1: dihydrofolate reductase (EC 1.5.1.3). Genes: C6Y40_17620 (A0A2S9V778)
  (6S)-5,6,7,8-tetrahydrofolate + NADP(+) = 7,8-dihydrofolate + NADPH + H(+) [RHEA:15009]

Not placed at a step:
Other members. Genes: folK (C6Y40_13030, A0A2S9V9N0), folK (C6Y40_00040, A0A2S9VGD4)
